Organism: Simplicispira suum. Proteins placed by automatic annotation (unreviewed entries).

Sub-pathway: S-adenosyl-L-methionine from L-methionine
Step 1 of 1: methionine adenosyltransferase (EC 2.5.1.6). Genes: metK (C6571_04160, A0A2S0MXG2)
  L-methionine + ATP + H2O = S-adenosyl-L-methionine + phosphate + diphosphate [RHEA:21080]

Pathway: S-adenosyl-L-methionine biosynthesis (amino-acid biosynthesis) in Simplicispira suum.
